Organism: Sinorhizobium saheli. Proteins placed by automatic annotation (unreviewed entries).

Member: 3-deoxy-8-phosphooctulonate synthase (EC 2.5.1.55). Genes: kdsA (ATB98_26730, A0A178YDQ6)
  D-arabinose 5-phosphate + phosphoenolpyruvate + H2O = 3-deoxy-alpha-D-manno-2-octulosonate-8-phosphate + phosphate [RHEA:14053]

Pathway: lipopolysaccharide biosynthesis (bacterial outer membrane biogenesis) in Sinorhizobium saheli.
